RNA polymerase in Limnobacter SAORIC-580

Genome GCF_013004065.1 (Betaproteobacteria); 8 of 16 orthologous groups present.

- RpoA, DNA-directed RNA polymerase, alpha subunit/40 kD subunit (COG0202): HKT17_RS01925 (WP_008249422.1, 326 aa)
- RpoB, DNA-directed RNA polymerase, beta subunit/140 kD subunit (COG0085): HKT17_RS01760 (WP_105028060.1, 1369 aa)
- RpoC, DNA-directed RNA polymerase, beta' subunit/160 kD subunit (COG0086): HKT17_RS01765 (WP_105028061.1, 1409 aa)
- RpoD, DNA-directed RNA polymerase, sigma subunit (sigma70/sigma32) (COG0568): HKT17_RS12395 (WP_171100451.1, 818 aa), HKT17_RS14330 (WP_105027521.1, 308 aa)
- RpoE, DNA-directed RNA polymerase specialized sigma subunit, sigma24 family (COG1595): HKT17_RS01020 (WP_171097187.1, 182 aa), HKT17_RS03605 (WP_105028382.1, 180 aa), HKT17_RS05775 (WP_171098545.1, 186 aa), HKT17_RS06740 (WP_171098805.1, 201 aa), HKT17_RS06760 (WP_168426957.1, 191 aa), HKT17_RS07305 (WP_008249133.1, 200 aa), HKT17_RS09320 (WP_105029364.1, 181 aa), HKT17_RS10470 (WP_171099942.1, 446 aa), HKT17_RS11210 (WP_171100129.1, 193 aa)
- RpoN, DNA-directed RNA polymerase specialized sigma subunit, sigma54 homolog (COG1508): HKT17_RS13680 (WP_171100780.1, 506 aa)
- RpoZ, DNA-directed RNA polymerase, subunit K/omega (COG1758): HKT17_RS05030 (WP_008251793.1, 68 aa)
- FliA, DNA-directed RNA polymerase specialized sigma subunit (COG1191): HKT17_RS04890 (WP_291741561.1, 238 aa)
Not found in this genome: RpoE (COG3343), RpoEps (COG5503), RpoF (COG1460), RPB5 (COG2012), RPB7 (COG1095), RPB9 (COG1594), RPB11 (COG1761), RPC10 (COG1996)
